Organism: Enterococcus ureasiticus. Proteins placed by automatic annotation (unreviewed entries).

Sub-pathway: sn-glycerol 3-phosphate from glycerol
Step 1 of 1: glycerol kinase (EC 2.7.1.30). Genes: glpK (BCR21_09170, A0A1E5GFE9), glpK (BCR21_05490, A0A1E5GP18)
  glycerol + ATP = sn-glycerol 3-phosphate + ADP + H(+) [RHEA:21644]

Pathway: glycerol degradation via glycerol kinase pathway (polyol metabolism) in Enterococcus ureasiticus.
